L-proline biosynthesis in Pseudogracilibacillus auburnensis

Class: Amino-acid biosynthesis. Proteins placed by automatic annotation (unreviewed entries).

Sub-pathway: L-glutamate 5-semialdehyde from L-glutamate
Step 1 of 2: glutamate 5-kinase (EC 2.7.2.11). Genes: proB (DFR56_107213, A0A2V3W0M7)
  L-glutamate + ATP = L-glutamyl 5-phosphate + ADP [RHEA:14877]
Step 2 of 2: glutamate-5-semialdehyde dehydrogenase (EC 1.2.1.41). Genes: proA (DFR56_107214, A0A2V3VXN3)
  L-glutamate 5-semialdehyde + phosphate + NADP(+) = L-glutamyl 5-phosphate + NADPH + H(+) [RHEA:19541]

Sub-pathway: L-glutamate 5-semialdehyde from L-ornithine
Step 1 of 1: ornithine aminotransferase (EC 2.6.1.13). Genes: rocD (DFR56_12071, A0A2V3VIN2), rocD (DFR56_10291, A0A2V3WAY5)
  a 2-oxocarboxylate + L-ornithine = L-glutamate 5-semialdehyde + an L-alpha-amino acid [RHEA:13877]

Sub-pathway: L-proline from L-glutamate 5-semialdehyde
Step 1 of 1: pyrroline-5-carboxylate reductase (EC 1.5.1.2). Genes: proC (DFR56_11545, A0A2V3VU84)
  L-proline + NADP(+) = (S)-1-pyrroline-5-carboxylate + NADPH + 2 H(+) [RHEA:14109]
  L-proline + NAD(+) = (S)-1-pyrroline-5-carboxylate + NADH + 2 H(+) [RHEA:14105]
